EMBL GEMs Streptococcus ratti FA 1 DSM 20564: Cell Envelope Biosynthesis
Organism: Streptococcus ratti FA 1 DSM 20564
99 reactions and 35 genes.
The model file names no subsystems; reactions are grouped by the subsystem or pathway that their identifiers have in BiGG, VMH, KEGG or MetaCyc, so a group may be only a fragment of its pathway.

1. 3-oxoacyl-[acyl-carrier-protein] reductase (n-C4:0), EC 1.1.1.100
   Acetoacetyl-ACP + H+ + NADPH <-> (3R)-3-Hydroxyacyl-[acyl-carrier protein] + NADP+  (cytosol)
   Genes: WP_003087024.1 or WP_003088810.1 or WP_003090222.1

2. 3-hydroxyacyl-[acyl-carrier-protein] dehydratase (n-C4:0), EC 4.2.1.58
   (3R)-3-Hydroxyacyl-[acyl-carrier protein] -> But-2-enoyl-[acyl-carrier protein] + H2O  (cytosol)
   Genes: WP_003087030.1

3. Enoyl-[acyl-carrier-protein] reductase (NADH) (n-C4:0), EC 2.3.1.-
   But-2-enoyl-[acyl-carrier protein] + H+ + NADH -> Butyryl-ACP (n-C4:0ACP) + NAD+  (cytosol)
   Genes: WP_003087021.1

4. 3-oxoacyl-[acyl-carrier-protein] synthase (n-C6:0), EC 2.3.1.86
   Butyryl-ACP (n-C4:0ACP) + H+ + Malonyl-[acyl-carrier protein] -> 3-Oxohexanoyl-[acyl-carrier protein] + Acyl carrier protein + CO2  (cytosol)
   Genes: WP_003087017.1 or WP_003087026.1

5. 3-oxoacyl-[acyl-carrier-protein] reductase (n-C6:0), EC 2.3.1.86
   3-Oxohexanoyl-[acyl-carrier protein] + H+ + NADPH <-> (R)-3-Hydroxyhexanoyl-[acyl-carrier protein] + NADP+  (cytosol)
   Genes: WP_003087024.1 or WP_003088810.1 or WP_003090222.1

6. 3-hydroxyacyl-[acyl-carrier-protein] dehydratase (n-C6:0), EC 4.2.1.59
   (R)-3-Hydroxyhexanoyl-[acyl-carrier protein] -> H2O + Trans-Hex-2-enoyl-[acyl-carrier protein]  (cytosol)
   Genes: WP_003087030.1

7. Enoyl-[acyl-carrier-protein] reductase (NADH) (n-C6:0), EC 2.3.1.-
   H+ + NADH + Trans-Hex-2-enoyl-[acyl-carrier protein] -> Hexanoyl-ACP (n-C6:0ACP) + NAD+  (cytosol)
   Genes: WP_003087021.1

8. 3-oxoacyl-[acyl-carrier-protein] synthase (n-C8:0), EC 2.3.1.86
   H+ + Hexanoyl-ACP (n-C6:0ACP) + Malonyl-[acyl-carrier protein] -> 3-Oxooctanoyl-[acyl-carrier protein] + Acyl carrier protein + CO2  (cytosol)
   Genes: WP_003087017.1 or WP_003087026.1

9. 3-oxoacyl-[acyl-carrier-protein] reductase (n-C8:0), EC 2.3.1.86
   3-Oxooctanoyl-[acyl-carrier protein] + H+ + NADPH <-> (R)-3-Hydroxyoctanoyl-[acyl-carrier protein] + NADP+  (cytosol)
   Genes: WP_003087024.1 or WP_003088810.1 or WP_003090222.1

10. 3-hydroxyacyl-[acyl-carrier-protein] dehydratase (n-C8:0), EC 4.2.1.59
   (R)-3-Hydroxyoctanoyl-[acyl-carrier protein] -> H2O + Trans-Oct-2-enoyl-[acyl-carrier protein]  (cytosol)
   Genes: WP_003087030.1

11. Enoyl-[acyl-carrier-protein] reductase (NADH) (n-C8:0), EC 2.3.1.-
   H+ + NADH + Trans-Oct-2-enoyl-[acyl-carrier protein] -> NAD+ + Octanoyl-ACP (n-C8:0ACP)  (cytosol)
   Genes: WP_003087021.1

12. 3-oxoacyl-[acyl-carrier-protein] synthase (n-C10:0), EC 2.3.1.86
   H+ + Malonyl-[acyl-carrier protein] + Octanoyl-ACP (n-C8:0ACP) -> 3-Oxodecanoyl-[acyl-carrier protein] + Acyl carrier protein + CO2  (cytosol)
   Genes: WP_003087017.1 or WP_003087026.1

13. 3-oxoacyl-[acyl-carrier-protein] reductase (n-C10:0), EC 2.3.1.86
   3-Oxodecanoyl-[acyl-carrier protein] + H+ + NADPH <-> (R)-3-Hydroxydecanoyl-[acyl-carrier protein] + NADP+  (cytosol)
   Genes: WP_003087024.1 or WP_003088810.1 or WP_003090222.1

14. 3-hydroxyacyl-[acyl-carrier-protein] dehydratase (n-C10:0), EC 4.2.1.59
   (R)-3-Hydroxydecanoyl-[acyl-carrier protein] -> H2O + Trans-Dec-2-enoyl-[acyl-carrier protein]  (cytosol)
   Genes: WP_003087030.1

15. Enoyl-[acyl-carrier-protein] reductase (NADH) (n-C10:0), EC 2.3.1.-
   H+ + NADH + Trans-Dec-2-enoyl-[acyl-carrier protein] -> Decanoyl-ACP (n-C10:0ACP) + NAD+  (cytosol)
   Genes: WP_003087021.1

16. 3-oxoacyl-[acyl-carrier-protein] synthase (n-C12:0), EC 2.3.1.86
   Decanoyl-ACP (n-C10:0ACP) + H+ + Malonyl-[acyl-carrier protein] -> 3-Oxododecanoyl-[acyl-carrier protein] + Acyl carrier protein + CO2  (cytosol)
   Genes: WP_003087017.1 or WP_003087026.1

17. 3-oxoacyl-[acyl-carrier-protein] reductase (n-C12:0), EC 2.3.1.86
   3-Oxododecanoyl-[acyl-carrier protein] + H+ + NADPH <-> (R)-3-Hydroxydodecanoyl-[acyl-carrier protein] + NADP+  (cytosol)
   Genes: WP_003087024.1 or WP_003088810.1 or WP_003090222.1

18. 3-hydroxyacyl-[acyl-carrier-protein] dehydratase (n-C12:0), EC 4.2.1.59
   (R)-3-Hydroxydodecanoyl-[acyl-carrier protein] -> H2O + Trans-Dodec-2-enoyl-[acyl-carrier protein]  (cytosol)
   Genes: WP_003087030.1

19. Enoyl-[acyl-carrier-protein] reductase (NADH) (n-C12:0), EC 2.3.1.-
   H+ + NADH + Trans-Dodec-2-enoyl-[acyl-carrier protein] -> Dodecanoyl-ACP (n-C12:0ACP) + NAD+  (cytosol)
   Genes: WP_003087021.1

20. 3-oxoacyl-[acyl-carrier-protein] synthase (n-C14:0), EC 2.3.1.86
   Dodecanoyl-ACP (n-C12:0ACP) + H+ + Malonyl-[acyl-carrier protein] -> 3-Oxotetradecanoyl-[acyl-carrier protein] + Acyl carrier protein + CO2  (cytosol)
   Genes: WP_003087017.1 or WP_003087026.1

21. 3-oxoacyl-[acyl-carrier-protein] reductase (n-C14:0), EC 2.3.1.86
   3-Oxotetradecanoyl-[acyl-carrier protein] + H+ + NADPH <-> (R)-3-Hydroxytetradecanoyl-[acyl-carrier protein] + NADP+  (cytosol)
   Genes: WP_003087024.1 or WP_003088810.1 or WP_003090222.1

22. 3-hydroxyacyl-[acyl-carrier-protein] dehydratase (n-C14:0), EC 4.2.1.59
   (R)-3-Hydroxytetradecanoyl-[acyl-carrier protein] -> H2O + Trans-Tetradec-2-enoyl-[acyl-carrier protein]  (cytosol)
   Genes: WP_003087030.1

23. Enoyl-[acyl-carrier-protein] reductase (NADH) (n-C14:0), EC 2.3.1.-
   H+ + NADH + Trans-Tetradec-2-enoyl-[acyl-carrier protein] -> Myristoyl-ACP (n-C14:0ACP) + NAD+  (cytosol)
   Genes: WP_003087021.1

24. 3-oxoacyl-[acyl-carrier-protein] synthase (n-C16:0), EC 2.3.1.86
   H+ + Malonyl-[acyl-carrier protein] + Myristoyl-ACP (n-C14:0ACP) -> 3-Oxohexadecanoyl-[acyl-carrier protein] + Acyl carrier protein + CO2  (cytosol)
   Genes: WP_003087017.1 or WP_003087026.1

25. 3-oxoacyl-[acyl-carrier-protein] reductase (n-C16:0), EC 2.3.1.86
   3-Oxohexadecanoyl-[acyl-carrier protein] + H+ + NADPH <-> R-3-hydroxypalmitoyl-[acyl-carrier protein] + NADP+  (cytosol)
   Genes: WP_003087024.1 or WP_003088810.1 or WP_003090222.1

26. 3-hydroxyacyl-[acyl-carrier-protein] dehydratase (n-C16:0), EC 4.2.1.59
   R-3-hydroxypalmitoyl-[acyl-carrier protein] -> H2O + Trans-Hexadec-2-enoyl-[acyl-carrier protein]  (cytosol)
   Genes: WP_003087030.1

27. Enoyl-[acyl-carrier-protein] reductase (NADH) (n-C16:0), EC 1.3.1.9
   H+ + NADH + Trans-Hexadec-2-enoyl-[acyl-carrier protein] -> NAD+ + Palmitoyl-ACP (n-C16:0ACP)  (cytosol)
   Genes: WP_003087021.1

28. 3-oxoacyl-[acyl-carrier-protein] synthase (n-C18:0), EC 2.3.1.41
   H+ + Malonyl-[acyl-carrier protein] + Palmitoyl-ACP (n-C16:0ACP) -> 3-Oxooctadecanoyl-[acyl-carrier protein] + Acyl carrier protein + CO2  (cytosol)
   Genes: WP_003087017.1 or WP_003087026.1

29. 3-oxoacyl-[acyl-carrier-protein] reductase (n-C18:0), EC 1.1.1.100
   3-Oxooctadecanoyl-[acyl-carrier protein] + H+ + NADPH <-> (R)-3-Hydroxyoctadecanoyl-[acyl-carrier protein] + NADP+  (cytosol)
   Genes: WP_003087024.1 or WP_003088810.1 or WP_003090222.1

30. 3-hydroxyacyl-[acyl-carrier-protein] dehydratase (n-C18:0), EC 4.2.1.61
   (R)-3-Hydroxyoctadecanoyl-[acyl-carrier protein] -> H2O + Trans-octadec-2-enoyl-[acyl-carrier protein]  (cytosol)
   Genes: WP_003087030.1

31. Enoyl-[acyl-carrier-protein] reductase (NADH) (n-C18:0), EC 1.3.1.9
   H+ + NADH + Trans-octadec-2-enoyl-[acyl-carrier protein] -> NAD+ + Octadecanoyl-ACP (n-C18:0ACP)  (cytosol)
   Genes: WP_003087021.1

32. Acyl-[acyl-carrier-protein] synthetase (n-C14:0), EC 6.2.1.20
   Acyl carrier protein + ATP + Tetradecanoate (n-C14:0) -> AMP + Myristoyl-ACP (n-C14:0ACP) + Diphosphate  (cytosol)

33. Acyl-[acyl-carrier-protein] synthetase  (n-C14:1), EC 6.2.1.20
   Acyl carrier protein + ATP + Tetradecenoate (n-C14:1) -> AMP + Diphosphate + Cis-tetradec-7-enoyl-[acyl-carrier protein] (n-C14:1)  (cytosol)

34. 3-oxoacyl-[acyl-carrier-protein] synthase (n-C16:1), EC 2.3.1.41
   H+ + Malonyl-[acyl-carrier protein] + Cis-tetradec-7-enoyl-[acyl-carrier protein] (n-C14:1) -> 3-oxo-cis-palm-9-eoyl-[acyl-carrier protein] + Acyl carrier protein + CO2  (cytosol)
   Genes: WP_003087017.1 or WP_003087026.1

35. 3-oxoacyl-[acyl-carrier-protein] reductase (n-C16:1), EC 1.1.1.100
   3-oxo-cis-palm-9-eoyl-[acyl-carrier protein] + H+ + NADPH -> (R)-3-hydroxy-cis-palm-9-eoyl-[acyl-carrier protein] + NADP+  (cytosol)
   Genes: WP_003087024.1 or WP_003088810.1 or WP_003090222.1

36. 3-hydroxyacyl-[acyl-carrier-protein] dehydratase (n-C16:1), EC 4.2.1.61
   (R)-3-hydroxy-cis-palm-9-eoyl-[acyl-carrier protein] -> H2O + Trans-3-cis-9-palmitoleoyl-[acyl-carrier protein]  (cytosol)
   Genes: WP_003087030.1

37. Enoyl-[acyl-carrier-protein] reductase (NADH) (n-C16:1), EC 1.3.1.9
   H+ + NADH + Trans-3-cis-9-palmitoleoyl-[acyl-carrier protein] -> Cis-hexadec-9-enoyl-[acyl-carrier protein] (n-C16:1) + NAD+  (cytosol)
   Genes: WP_003087021.1

38. 3-oxoacyl-[acyl-carrier-protein] synthase (n-C18:1), EC 2.3.1.179
   H+ + Cis-hexadec-9-enoyl-[acyl-carrier protein] (n-C16:1) + Malonyl-[acyl-carrier protein] -> 3-oxo-cis-vacc-11-enoyl-[acyl-carrier protein] + Acyl carrier protein + CO2  (cytosol)
   Genes: WP_003087017.1 or WP_003087026.1

39. 3-oxoacyl-[acyl-carrier-protein] reductase (n-C18:1), EC 1.1.1.100
   3-oxo-cis-vacc-11-enoyl-[acyl-carrier protein] + H+ + NADPH -> (R)-3-hydroxy-cis-vacc-11-enoyl-[acyl-carrier protein] + NADP+  (cytosol)
   Genes: WP_003087024.1 or WP_003088810.1 or WP_003090222.1

40. 3-hydroxyacyl-[acyl-carrier-protein] dehydratase (n-C18:1), EC 4.2.1.61
   (R)-3-hydroxy-cis-vacc-11-enoyl-[acyl-carrier protein] -> H2O + Trans-3-cis-11-vacceoyl-[acyl-carrier protein]  (cytosol)
   Genes: WP_003087030.1

41. Enoyl-[acyl-carrier-protein] reductase (NADH) (n-C18:1), EC 1.3.1.9
   H+ + NADH + Trans-3-cis-11-vacceoyl-[acyl-carrier protein] -> NAD+ + Cis-octadec-11-enoyl-[acyl-carrier protein] (n-C18:1)  (cytosol)
   Genes: WP_003087021.1

42. Acyl-[acyl-carrier-protein] synthetase  (n-C16:0), EC 6.2.1.20
   Acyl carrier protein + ATP + Hexadecanoate (n-C16:0) -> AMP + Palmitoyl-ACP (n-C16:0ACP) + Diphosphate  (cytosol)

43. Acyl-[acyl-carrier-protein] synthetase  (n-C16:1)
   Acyl carrier protein + ATP + Hexadecenoate (n-C16:1) -> AMP + Cis-hexadec-9-enoyl-[acyl-carrier protein] (n-C16:1) + Diphosphate  (cytosol)

44. Acyl-[acyl-carrier-protein] synthetase  (n-C18:1)
   Acyl carrier protein + ATP + Octadecenoate (n-C18:1) -> AMP + Cis-octadec-11-enoyl-[acyl-carrier protein] (n-C18:1) + Diphosphate  (cytosol)

45. Acyl-[acyl-carrier-protein] synthetase  (n-C18:0), EC 6.2.1.20
   Acyl carrier protein + ATP + Octadecanoate (n-C18:0) -> AMP + Octadecanoyl-ACP (n-C18:0ACP) + Diphosphate  (cytosol)

46. Acyl-[acyl-carrier-protein] synthetase  (n-C12:0), EC 6.2.1.
   Acyl carrier protein + ATP + Dodecanoate (n-C12:0) -> AMP + Dodecanoyl-ACP (n-C12:0ACP) + Diphosphate  (cytosol)

47. Trans-2-decenoyl-ACP isomerase
   Trans-Dec-2-enoyl-[acyl-carrier protein] <-> Cis-dec-3-enoyl-[acyl-carrier protein] (n-C10:1)  (cytosol)

48. 3-oxoacyl-[acyl-carrier-protein] synthase (n-C12:1), EC 2.3.1.41
   Cis-dec-3-enoyl-[acyl-carrier protein] (n-C10:1) + H+ + Malonyl-[acyl-carrier protein] -> 3-oxo-cis-dodec-5-enoyl-[acyl-carrier protein] + Acyl carrier protein + CO2  (cytosol)
   Genes: WP_003087017.1 or WP_003087026.1

49. 3-oxoacyl-[acyl-carrier-protein] reductase (n-C12:1), EC 1.1.1.100
   3-oxo-cis-dodec-5-enoyl-[acyl-carrier protein] + H+ + NADPH -> (R)-3-hydroxy-cis-dodec-5-enoyl-[acyl-carrier protein] + NADP+  (cytosol)
   Genes: WP_003087024.1 or WP_003088810.1 or WP_003090222.1

50. 3-hydroxyacyl-[acyl-carrier-protein] dehydratase (n-C12:1), EC 4.2.1.61
   (R)-3-hydroxy-cis-dodec-5-enoyl-[acyl-carrier protein] -> H2O + Trans-3-cis-5-dodecenoyl-[acyl-carrier protein]  (cytosol)
   Genes: WP_003087030.1

51. Enoyl-[acyl-carrier-protein] reductase (NADH) (n-C12:1), EC 1.3.1.9
   H+ + NADH + Trans-3-cis-5-dodecenoyl-[acyl-carrier protein] -> Cis-dodec-5-enoyl-[acyl-carrier protein] (n-C12:1) + NAD+  (cytosol)
   Genes: WP_003087021.1

52. 3-oxoacyl-[acyl-carrier-protein] synthase (n-C14:1), EC 2.3.1.41
   Cis-dodec-5-enoyl-[acyl-carrier protein] (n-C12:1) + H+ + Malonyl-[acyl-carrier protein] -> 3-oxo-cis-myristol-7-eoyl-[acyl-carrier protein] + Acyl carrier protein + CO2  (cytosol)
   Genes: WP_003087017.1 or WP_003087026.1

53. 3-oxoacyl-[acyl-carrier-protein] reductase (n-C14:1), EC 1.1.1.100
   3-oxo-cis-myristol-7-eoyl-[acyl-carrier protein] + H+ + NADPH -> (R)-3-hydroxy-cis-myristol-7-eoyl-[acyl-carrier protein] + NADP+  (cytosol)
   Genes: WP_003087024.1 or WP_003088810.1 or WP_003090222.1

54. 3-hydroxyacyl-[acyl-carrier-protein] dehydratase (n-C14:1), EC 4.2.1.61
   (R)-3-hydroxy-cis-myristol-7-eoyl-[acyl-carrier protein] -> H2O + Trans-3-cis-7-myristoleoyl-[acyl-carrier protein]  (cytosol)
   Genes: WP_003087030.1

55. Enoyl-[acyl-carrier-protein] reductase (NADH) (n-C14:1), EC 1.3.1.9
   H+ + NADH + Trans-3-cis-7-myristoleoyl-[acyl-carrier protein] -> NAD+ + Cis-tetradec-7-enoyl-[acyl-carrier protein] (n-C14:1)  (cytosol)
   Genes: WP_003087021.1

56. Fatty-acyl-ACP hydrolase, EC 3.1.2.21
   H2O + Octanoyl-ACP (n-C8:0ACP) -> Acyl carrier protein + H+ + Octanoate (n-C8:0)  (cytosol)

57. D-alanine-D-alanine ligase (reversible), EC 6.3.2.4
   2 D-Alanine + ATP <-> ADP + D-Alanyl-D-alanine + H+ + Phosphate  (cytosol)
   Genes: WP_003089269.1

58. UDP-N-acetylmuramoyl-L-alanyl-D-glutamyl-meso-2,6-diaminopimeloyl-D-alanyl-D-alanine synthetase, EC 6.3.2.10
   D-Alanyl-D-alanine + ATP + UDP-N-acetylmuramoyl-L-alanyl-D-gamma-glutamyl-meso-2,6-diaminopimelate -> ADP + H+ + Phosphate + UDP-N-acetylmuramoyl-L-alanyl-D-glutamyl-meso-2,6-diaminopimeloyl-D-alanyl-D-alanine  (cytosol)
   Genes: WP_003089265.1

59. Phospho-N-acetylmuramoyl-pentapeptide-transferase (meso-2,6-diaminopimelate), EC 2.7.8.13
   Undecaprenyl phosphate + UDP-N-acetylmuramoyl-L-alanyl-D-glutamyl-meso-2,6-diaminopimeloyl-D-alanyl-D-alanine -> Undecaprenyl-diphospho-N-acetylmuramoyl-L-alanyl-D-glutamyl-meso-2,6-diaminopimeloyl-D-alanyl-D-alanine + UMP  (cytosol)
   Genes: WP_003086390.1

60. UDP-N-acetylglucosamine-N-acetylmuramyl-(pentapeptide)pyrophosphoryl-undecaprenol N-acetylglucosamine transferase, EC 2.4.1.227
   UDP-N-acetyl-D-glucosamine + Undecaprenyl-diphospho-N-acetylmuramoyl-L-alanyl-D-glutamyl-meso-2,6-diaminopimeloyl-D-alanyl-D-alanine -> H+ + Undecaprenyl-diphospho-N-acetylmuramoyl-(N-acetylglucosamine)-L-ala-D-glu-meso-2,6-diaminopimeloyl-D-ala-D-ala + UDP  (cytosol)
   Genes: WP_003089353.1

61. Ethanolamine ammonia-lyase, EC 4.3.1.7
   Ethanolamine -> Acetaldehyde + Ammonium  (cytosol)
   Genes: WP_003087951.1 and WP_003087953.1

62. Fatty-acid-CoA ligase (tetradecenoate transport via vectoral Co-A coupling)
   ATP [cytosol] + CoA [cytosol] + H+ [periplasm] + Tetradecenoate (n-C14:1) [periplasm] -> AMP [cytosol] + H+ [cytosol] + Diphosphate [cytosol] + Tetradecenoyl-CoA (n-C14:1CoA) [cytosol]

63. Fatty-acid-CoA thioesterase (tetradecenoate)
   H2O + Tetradecenoyl-CoA (n-C14:1CoA) -> CoA + H+ + Tetradecenoate (n-C14:1)  (cytosol)

64. Fatty-acid-CoA ligase (hexadecenoate transport via vectoral Co-A coupling)
   ATP [cytosol] + CoA [cytosol] + H+ [periplasm] + Hexadecenoate (n-C16:1) [periplasm] -> AMP [cytosol] + H+ [cytosol] + Hexadecenoyl-CoA (n-C16:1CoA) [cytosol] + Diphosphate [cytosol]

65. Fatty-acid-CoA thioesterase (hexadecenoate)
   H2O + Hexadecenoyl-CoA (n-C16:1CoA) -> CoA + H+ + Hexadecenoate (n-C16:1)  (cytosol)

66. Glucosamine-1-phosphate N-acetyltransferase, EC 2.3.1.157
   Acetyl-CoA + D-Glucosamine 1-phosphate -> N-Acetyl-D-glucosamine 1-phosphate + CoA + H+  (cytosol)
   Genes: WP_003087281.1

67. UDP-N-acetylglucosamine diphosphorylase, EC 2.7.7.23
   N-Acetyl-D-glucosamine 1-phosphate + H+ + UTP -> Diphosphate + UDP-N-acetyl-D-glucosamine  (cytosol)
   Genes: WP_003087281.1

68. UDP-N-acetylglucosamine 1-carboxyvinyltransferase, EC 2.5.1.7
   Phosphoenolpyruvate + UDP-N-acetyl-D-glucosamine -> Phosphate + UDP-N-acetyl-3-O-(1-carboxyvinyl)-D-glucosamine  (cytosol)
   Genes: WP_003088943.1 or WP_003089037.1

69. UDP-N-acetylenolpyruvoylglucosamine reductase, EC 1.3.1.98
   H+ + NADPH + UDP-N-acetyl-3-O-(1-carboxyvinyl)-D-glucosamine -> NADP+ + UDP-N-acetylmuramate  (cytosol)
   Genes: WP_003088188.1

70. UDP-N-acetylmuramoyl-L-alanine synthetase, EC 6.3.2.8
   L-Alanine + ATP + UDP-N-acetylmuramate -> ADP + H+ + Phosphate + UDP-N-acetylmuramoyl-L-alanine  (cytosol)
   Genes: WP_003087038.1

71. UDP-N-acetylmuramoyl-L-alanyl-D-glutamate synthetase, EC 6.3.2.9
   ATP + D-Glutamate + UDP-N-acetylmuramoyl-L-alanine -> ADP + H+ + Phosphate + UDP-N-acetylmuramoyl-L-alanyl-D-glutamate  (cytosol)
   Genes: WP_003089355.1

72. UDP-N-acetylmuramoyl-L-alanyl-D-glutamyl-meso-2,6-diaminopimelate synthetase, EC 6.3.2.13
   Meso-2,6-Diaminoheptanedioate + ATP + UDP-N-acetylmuramoyl-L-alanyl-D-glutamate -> ADP + H+ + Phosphate + UDP-N-acetylmuramoyl-L-alanyl-D-gamma-glutamyl-meso-2,6-diaminopimelate  (cytosol)
   Genes: WP_003087200.1 or WP_003088732.1

73. Alpha-D-glucose cytidylyltransferase, EC 2.7.7.33
   CTP + D-Glucose 1-phosphate + H+ <-> Diphosphate + CDP-glucose  (cytosol)

74. CDP glucose 4 6 dehydratase, EC 4.2.1.45
   CDP-glucose -> H2O + CDP-4-dehydro-6-deoxy-D-glucose  (cytosol)

75. CDP 4 dehydro 6 deoxyglucose reductase
   H+ + NADH + CDP-4-dehydro-6-deoxy-D-glucose -> H2O + NAD+ + CDP-4-dehydro-3-6-dideoxy-D-glucose  (cytosol)

76. CDP abequose synthase
   H+ + NADH + CDP-4-dehydro-3-6-dideoxy-D-glucose -> NAD+ + CDP-abequose  (cytosol)

77. Glucose-1-phosphate thymidylyltransferase, EC 2.7.7.24
   DTTP + D-Glucose 1-phosphate + H+ -> DTDPglucose + Diphosphate  (cytosol)
   Genes: WP_003087886.1 or WP_003088800.1

78. DTDPglucose 4,6-dehydratase, EC 4.2.1.46
   DTDPglucose -> DTDP-4-dehydro-6-deoxy-D-glucose + H2O  (cytosol)
   Genes: WP_003087887.1 or WP_003088794.1

79. DTDP-4-dehydrorhamnose 3,5-epimerase, EC 5.1.3.13
   DTDP-4-dehydro-6-deoxy-D-glucose -> DTDP-4-dehydro-6-deoxy-L-mannose  (cytosol)
   Genes: WP_003088797.1

80. DTDP-4-dehydrorhamnose reductase, EC 1.1.1.133
   DTDP-4-dehydro-6-deoxy-L-mannose + H+ + NADPH -> DTDP-L-rhamnose + NADP+  (cytosol)
   Genes: WP_003087879.1

81. UTP-glucose-1-phosphate uridylyltransferase (irreversible), EC 2.7.7.9
   D-Glucose 1-phosphate + H+ + UTP -> Diphosphate + UDPglucose  (cytosol)
   Genes: WP_003089591.1

82. Glutamine-fructose-6-phosphate transaminase, EC 2.6.1.16
   D-Fructose 6-phosphate + L-Glutamine -> D-Glucosamine 6-phosphate + L-Glutamate  (cytosol)
   Genes: WP_003088530.1

83. Phosphoglucosamine mutase, EC 5.4.2.10
   D-Glucosamine 1-phosphate <-> D-Glucosamine 6-phosphate  (cytosol)
   Genes: WP_003088726.1

84. Glutamate racemase, EC 5.1.1.3
   D-Glutamate <-> L-Glutamate  (cytosol)
   Genes: WP_003087072.1

85. Mannose-1-phosphate guanylyltransferase (GDP), EC 2.7.7.22
   GDP + H+ + D-Mannose 1-phosphate -> GDP-D-mannose + Phosphate  (cytosol)

86. Murein D,D-carboxypeptidase (murein5p3p) (periplasm), EC 3.4.16.4
   H2O + Two linked disacharide pentapeptide and tripeptide murein units (uncrosslinked, middle of chain) -> D-Alanine + Two linked disacharide tetrapeptide and tripeptide murein units (uncrosslinked, middle of chain)  (extracellular space)
   Genes: WP_003090180.1

87. Myo-inositol 1-phosphatase, EC 3.1.3.25
   H2O + 1D-myo-Inositol 1-phosphate -> Myo-Inositol + Phosphate  (cytosol)
   Genes: WP_003088451.1

88. Murein polymerizing transglycosylase
   2 Undecaprenyl-diphospho-N-acetylmuramoyl-(N-acetylglucosamine)-L-ala-D-glu-meso-2,6-diaminopimeloyl-D-ala-D-ala -> 2 H+ + Two linked disacharide pentapeptide murein units (uncrosslinked, middle of chain) + 2 Undecaprenyl diphosphate  (extracellular space)
   Genes: WP_003086412.1

89. Murein crosslinking transpeptidase 1A:(A2pm->D-ala) (periplasm)
   Two linked disacharide pentapeptide murein units (uncrosslinked, middle of chain) -> D-Alanine + Two disacharide linked murein units, pentapeptide crosslinked tetrapeptide (A2pm->D-ala) (middle of chain)  (extracellular space)
   Genes: WP_003086412.1

90. Murein D,D-carboxypeptidase (murein5px4p) (periplasm), EC 3.4.16.4
   H2O + Two disacharide linked murein units, pentapeptide crosslinked tetrapeptide (A2pm->D-ala) (middle of chain) -> D-Alanine + Two disacharide linked murein units, tetrapeptide corsslinked tetrapeptide (A2pm->D-ala) (middle of chain)  (extracellular space)
   Genes: WP_003090180.1

91. Murein crosslinking transpeptidase 1B:(A2pm->A2pm) (periplasm)
   Two linked disacharide pentapeptide murein units (uncrosslinked, middle of chain) -> D-Alanyl-D-alanine + Two disacharide linked murein units, pentapeptide corsslinked tripeptide (A2pm->A2pm) (middle of chain)  (extracellular space)
   Genes: WP_003086412.1

92. Murein D,D-carboxypeptidase (murein5p5p) (periplasm), EC 3.4.16.4
   H2O + Two linked disacharide pentapeptide murein units (uncrosslinked, middle of chain) -> D-Alanine + Two linked disacharide pentapeptide and tetrapeptide murein units (uncrosslinked, middle of chain)  (extracellular space)
   Genes: WP_003090180.1

93. Murein D,D-carboxypeptidase (murein5p4p) (periplasm), EC 3.4.16.4
   H2O + Two linked disacharide pentapeptide and tetrapeptide murein units (uncrosslinked, middle of chain) -> D-Alanine + Two linked disacharide tetrapeptide murein units (uncrosslinked, middle of chain)  (extracellular space)
   Genes: WP_003090180.1

94. Murein polymerizing transglycosylase 2 (three linked units)
   Two linked disacharide pentapeptide murein units (uncrosslinked, middle of chain) + Undecaprenyl-diphospho-N-acetylmuramoyl-(N-acetylglucosamine)-L-ala-D-glu-meso-2,6-diaminopimeloyl-D-ala-D-ala -> H+ + Three linked disacharide pentapeptide murein units (uncrosslinked, middle of chain) + Undecaprenyl diphosphate  (extracellular space)
   Genes: WP_003086412.1

95. Murein crosslinking transpeptidase 1A:(A2pm->D-ala) (periplasm)
   Three linked disacharide pentapeptide murein units (uncrosslinked, middle of chain) -> 2 D-Alanine + Three disacharide linked murein units (pentapeptide crosslinked tetrapeptide (A2pm->D-ala) tetrapeptide corsslinked tetrapeptide (A2pm->D-ala)) (middle of chain)  (extracellular space)
   Genes: WP_003086412.1

96. Murein D,D-carboxypeptidase (murein5px4px4p) (periplasm), EC 3.4.16.4
   H2O + Three disacharide linked murein units (pentapeptide crosslinked tetrapeptide (A2pm->D-ala) tetrapeptide corsslinked tetrapeptide (A2pm->D-ala)) (middle of chain) -> D-Alanine + Three disacharide linked murein units (tetrapeptide crosslinked tetrapeptide (A2pm->D-ala) & tetrapeptide corsslinked tetrapeptide (A2pm->D-ala)) (middle of chain)  (extracellular space)
   Genes: WP_003090180.1

97. Undecaprenyl-diphosphatase (periplasm)
   H2O + Undecaprenyl diphosphate -> H+ + Phosphate + Undecaprenyl phosphate  (extracellular space)
   Genes: WP_003090201.1

98. O-antigen Acetyl-Transferase
   Acetyl-CoA + Undecaprenyl diphosphate galactose-rhamnose-mannose-abequose -> CoA + Undecaprenyl diphosphate galactose-rhamnose-mannose-abequose-acetyl  (cytosol)

99. Undecaprenyl-diphosphatase
   H2O + Undecaprenyl diphosphate -> H+ + Phosphate + Undecaprenyl phosphate  (cytosol)
   Genes: WP_003090201.1